A KEGG organism pathway
Organism: Candidatus Symbiobacter mobilis (Prokaryotes > Bacteria > Betaproteobacteria > Symbiobacter)
Derived from the reference map by orthology, which does not show that the pathway is active here.

Genes
  rpoB (Cenrod_1036): DNA-directed RNA polymerase subunit beta [K03043; EC 2.7.7.6]
  rpoC (Cenrod_1035): DNA-directed RNA polymerase subunit beta' [K03046; EC 2.7.7.6]
  rpoA (Cenrod_0190): DNA-directed RNA polymerase subunit alpha [K03040; EC 2.7.7.6]
  rpoZ (Cenrod_0769): DNA-directed RNA polymerase subunit omega [K03060; EC 2.7.7.6]

The pathway described above: RNA polymerase - Candidatus Symbiobacter mobilis
KEGG pathway cbx03020
Class: Genetic Information Processing > Transcription
